Organism: Xenorhabdus thuongxuanensis. Proteins placed by automatic annotation (unreviewed entries).

Member: long-chain-fatty-acyl-CoA reductase (EC 1.2.1.50). Genes: Xentx_02694 (A0A1Q5TW55)
  a long-chain fatty aldehyde + NADP(+) + CoA = a long-chain fatty acyl-CoA + NADPH + H(+) [RHEA:15437]

Pathway: fatty acid reduction for biolumincescence (lipid metabolism) in Xenorhabdus thuongxuanensis.
